Multi-process regulation > circadian clock system > evening element regulation > Evening Complex (EC) > component LUX
Carpinus fangiana, MapMan bin assignment (PLAZA 5.0)

Identifier: 27.1.6.3.1
Parent bin: Multi-process regulation > circadian clock system > evening element regulation > Evening Complex (EC)

Genes assigned to this bin (1):
- Cfa011539
